EGFR tyrosine kinase inhibitor resistance - Heterocephalus glaber (naked mole-rat)
KEGG pathway hgl01521
Organism: Heterocephalus glaber (naked mole-rat) (Eukaryotes > Animals > Mammals > Rodents)
Projected from a reference pathway through KEGG orthologs, so not all of it need apply to this organism.
Class: Human Diseases > Drug resistance: antineoplastic

EGFR is a tyrosine kinase that participates in the regulation of cellular homeostasis. EGFR also serves as a stimulus for cancer growth. EGFR gene mutations and protein overexpression, both of which activate down- stream pathways, are associated with cancers, especially lung cancer. Several tyrosine kinase inhibitor (TKI) therapies against EGFR are currently administered and are initially effective in cancer patients who have EGFR mutations or aberrant activation of EGFR. However, the development of TKI resistance is common and results in the recurrence of tumors. Studies over the last decade have identified mechanisms that drive resistance to EGFR TKI treatment. Most outstanding mechanisms are: the secondary EGFR mutation (T790M), activation of alternative pathways (c-Met, HGF, AXL), aberrance of the downstream pathways (K-RAS mutations, loss of PTEN), impairment of the EGFR-TKIs-mediated apoptosis pathway (BCL2-like 11/BIM deletion polymorphism), histologic transformation, etc.

Interactions and regulation (reference wiring, genes placed by orthology):
  Egf activates Egfr, the complex of Erbb2 + Egfr and the complex of Egfr + Erbb3.
  The complex of Erbb2 + Egfr activates Jak1/Jak2, Src, Gab1, Plcg1/Plcg2 and Shc1 group (Shc1, Shc2, Shc3, Shc4).
  Src activates Stat3 by phosphorylation.
  Jak1/Jak2 activates Stat3 by phosphorylation.
  Stat3 binds Stat3.
  Gab1 activates Pik3ca group (Pik3ca, Pik3cd, Pik3cb, Pik3r1, Pik3r3, Pik3r2).
  Pik3ca group activates Phosphatidylinositol-3,4,5-trisphosphate.
  Phosphatidylinositol-3,4,5-trisphosphate activates Akt1/Akt3/Akt2.
  Akt1/Akt3/Akt2 activates Mtor by phosphorylation.
  Akt1/Akt3/Akt2 inhibits Bad, Gsk3b and Foxo3 by phosphorylation.
  Foxo3 induces expression of Bcl2l11.
  Mtor activates Rps6kb2/Rps6kb1 by phosphorylation.
  Mtor inhibits Eif4ebp1 by phosphorylation.
  Rps6kb2/Rps6kb1 activates Rps6.
  Eif4ebp1 inhibits Eif4e2 group (Eif4e2, Eif4e, Eif4e1b, 101724652 [EIF4E]).
  Shc1 group activates Grb2.
  Grb2 activates Sos2/Sos1.
  Sos2/Sos1 activates Hras/Kras/Nras.
  Hras/Kras/Nras activates Braf/Raf1/Araf.
  Braf/Raf1/Araf activates Map2k1/Map2k2 by phosphorylation.
  Map2k1/Map2k2 activates Mapk3/Mapk1 by phosphorylation.
  Mapk3/Mapk1 inhibits Bcl2l11 by phosphorylation.
  Bcl2l11 activates Bax.
  Bcl2l11 inhibits Bcl2l1/101720105 [BCL2L1] and Bcl2.
  Bcl2l1/101720105 [BCL2L1] inhibits Bax.
  Bcl2 inhibits Bax.
  Plcg1/Plcg2 activates Diacylglycerol.
  Diacylglycerol activates Prkca/Prkcb/Prkcg.
  Prkca/Prkcb/Prkcg indirectly activates Braf/Raf1/Araf.
  Egfr activates Jak1/Jak2, Src, Gab1, Plcg1/Plcg2 and Shc1 group.
  The complex of Egfr + Erbb3 activates Jak1/Jak2, Src, Gab1, Plcg1/Plcg2 and Shc1 group.
  Tgfa activates Egfr, the complex of Erbb2 + Egfr and the complex of Egfr + Erbb3.
  Gefitinib (JP19/USAN/INN) inhibits Egfr (this link is lost in the disease state).
  Erlotinib (INN) inhibits Egfr (this link is lost in the disease state).
  Nrg1/Nrg2 activates the complex of Egfr + Erbb3 and the complex of Erbb3 + Erbb2.
  The complex of Erbb3 + Erbb2 activates Jak1/Jak2, Src, Gab1, Plcg1/Plcg2 and Shc1 group.
  Pten inhibits Phosphatidylinositol-3,4,5-trisphosphate (this link is lost in the disease state).
  Hgf activates the complex of Met + Erbb3 and Met.
  Met activates Erbb3 by phosphorylation.
  Met activates Jak1/Jak2, Src, Gab1, Plcg1/Plcg2 and Shc1 group.
  The complex of Met + Erbb3 activates Jak1/Jak2, Src, Gab1, Plcg1/Plcg2 and Shc1 group.
  Igf1 activates Igf1r.
  Igf1r activates Jak1/Jak2, Src, Gab1, Plcg1/Plcg2 and Shc1 group.
  Vegfa activates Kdr.
  Kdr activates Jak1/Jak2, Src, Gab1, Plcg1/Plcg2 and Shc1 group.
  Pdgfa group (Pdgfa, Pdgfb, Pdgfd, Pdgfc) activates Pdgfra/Pdgfrb.
  Pdgfra/Pdgfrb activates Jak1/Jak2, Src, Gab1, Plcg1/Plcg2 and Shc1 group.
  Nf1 inhibits Hras/Kras/Nras (this link is lost in the disease state).
  Fgf2 activates Fgfr2/Fgfr3.
  Fgfr2/Fgfr3 activates Jak1/Jak2, Src, Gab1, Plcg1/Plcg2 and Shc1 group.
  Gas6 activates Axl.
  Axl activates Jak1/Jak2, Src, Gab1, Plcg1/Plcg2 and Shc1 group.
  Il6 activates Il6r.
  Il6r activates Jak1/Jak2, Src, Gab1, Plcg1/Plcg2 and Shc1 group.

Genes:
  Pik3ca (101711934): phosphatidylinositol-4,5-bisphosphate 3-kinase catalytic subunit alpha [K00922; EC 2.7.1.153]
  Pik3cd (101712941): phosphatidylinositol-4,5-bisphosphate 3-kinase catalytic subunit delta [K00922; EC 2.7.1.153]
  Pik3cb (101715249): phosphatidylinositol-4,5-bisphosphate 3-kinase catalytic subunit beta [K00922; EC 2.7.1.153]
  Pten (101714930): phosphatase and tensin homolog [K01110; EC 3.1.3.16, 3.1.3.48, 3.1.3.67]
  Plcg1 (101705192): phospholipase C gamma 1 [K01116; EC 3.1.4.11]
  Bad (101726042): BCL2 associated agonist of cell death [K02158]
  Bax (101713575): BCL2 associated X, apoptosis regulator [K02159]
  Bcl2 (101701667): BCL2, apoptosis regulator [K02161]
  Pik3r1 (101703691): phosphoinositide-3-kinase regulatory subunit 1 [K02649]
  Pik3r3 (101717096): phosphatidylinositol 3-kinase regulatory subunit gamma [K02649]
  Pik3r2 (101718815): phosphoinositide-3-kinase regulatory subunit 2 [K02649]
  Prkca (101716044): protein kinase C alpha [K02677; EC 2.7.11.13]
  Hras (101716053): HRas proto-oncogene, GTPase [K02833]
  Rps6 (101723295): ribosomal protein S6 [K02991]
  Gsk3b (101701301): glycogen synthase kinase 3 beta [K03083; EC 2.7.11.26]
  Sos2 (101701753): SOS Ras/Rho guanine nucleotide exchange factor 2 [K03099]
  Sos1 (101707893): SOS Ras/Rac guanine nucleotide exchange factor 1 [K03099]
  Eif4e2 (101706987): eukaryotic translation initiation factor 4E family member 2 [K03259]
  Eif4e (101713453): eukaryotic translation initiation factor 4E [K03259]
  Eif4e1b (101715494): eukaryotic translation initiation factor 4E family member 1B [K03259]
  101724652: eukaryotic translation initiation factor 4E type 2-like [K03259]
  Egf (106007527): epidermal growth factor [K04357]
  Pdgfa (101725739): platelet derived growth factor subunit A [K04359]
  Egfr (101723771): epidermal growth factor receptor [K04361; EC 2.7.10.1]
  Pdgfra (101697360): platelet derived growth factor receptor alpha [K04363; EC 2.7.10.1]
  Grb2 (101717035): growth factor receptor bound protein 2 [K04364]
  Braf (101702762): B-Raf proto-oncogene, serine/threonine kinase [K04365; EC 2.7.11.1]
  Raf1 (101721841): Raf-1 proto-oncogene, serine/threonine kinase [K04366; EC 2.7.11.1]
  Map2k1 (101715628): mitogen-activated protein kinase kinase 1 [K04368; EC 2.7.12.2]
  Map2k2 (101707562): mitogen-activated protein kinase kinase 2 [K04369; EC 2.7.12.2]
  Mapk3 (101702687): mitogen-activated protein kinase 3 [K04371; EC 2.7.11.24]
  Mapk1 (101706099): mitogen-activated protein kinase 1 [K04371; EC 2.7.11.24]
  Jak2 (101717708): Janus kinase 2 [K04447; EC 2.7.10.2]
  Akt1 (101700695): AKT serine/threonine kinase 1 [K04456; EC 2.7.11.1]
  Akt3 (101701289): AKT serine/threonine kinase 3 [K04456; EC 2.7.11.1]
  Akt2 (101719164): AKT serine/threonine kinase 2 [K04456; EC 2.7.11.1]
  Bcl2l1 (101713410): BCL2 like 1 [K04570]
  101720105: bcl-2-like protein 1 [K04570]
  Rps6kb2 (101702911): ribosomal protein S6 kinase B2 [K04688; EC 2.7.11.1]
  Rps6kb1 (101724077): ribosomal protein S6 kinase B1 [K04688; EC 2.7.11.1]
  Stat3 (101721899): signal transducer and activator of transcription 3 [K04692]
  Il6r (101704925): interleukin 6 receptor [K05055]
  Erbb2 (101705227): erb-b2 receptor tyrosine kinase 2 [K05083; EC 2.7.10.1]
  Erbb3 (101721671): erb-b2 receptor tyrosine kinase 3 [K05084; EC 2.7.10.1]
  Igf1r (101710224): insulin like growth factor 1 receptor [K05087; EC 2.7.10.1]
  Pdgfrb (101721151): platelet derived growth factor receptor beta [K05089; EC 2.7.10.1]
  Fgfr2 (101709077): fibroblast growth factor receptor 2 [K05093; EC 2.7.10.1]
  Fgfr3 (101711651): fibroblast growth factor receptor 3 [K05094; EC 2.7.10.1]
  Kdr (101726029): kinase insert domain receptor [K05098; EC 2.7.10.1]
  Met (101725772): MET proto-oncogene, receptor tyrosine kinase [K05099; EC 2.7.10.1]
  Axl (101701026): AXL receptor tyrosine kinase [K05115; EC 2.7.10.1]
  Il6 (101702602): interleukin 6 [K05405]
  Vegfa (101702403): vascular endothelial growth factor A [K05448]
  Pdgfd (101696768): platelet derived growth factor D [K05450]
  Pdgfc (101710927): platelet derived growth factor C [K05450]
  Nrg1 (101722466): neuregulin 1 [K05455]
  Nrg2 (101696461): neuregulin 2 [K05456]
  Igf1 (101707684): insulin like growth factor 1 [K05459]
  Hgf (101707056): hepatocyte growth factor [K05460]
  Gas6 (101696321): growth arrest specific 6 [K05464]
  Src (101703827): SRC proto-oncogene, non-receptor tyrosine kinase [K05704; EC 2.7.10.2]
  Plcg2 (101715321): phospholipase C gamma 2 [K05859; EC 3.1.4.11]
  Shc1 (101717434): SHC adaptor protein 1 [K06279]
  Mtor (101725626): mechanistic target of rapamycin [K07203; EC 2.7.11.1]
  Eif4ebp1 (101710614): eukaryotic translation initiation factor 4E binding protein 1 [K07205]
  Kras (101718997): KRAS proto-oncogene, GTPase [K07827]
  Nras (101719269): neuroblastoma RAS viral oncogene homolog [K07828]
  Nf1 (101719382): neurofibromin 1 [K08052]
  Tgfa (101723712): transforming growth factor alpha [K08774]
  Araf (101723157): A-Raf proto-oncogene, serine/threonine kinase [K08845; EC 2.7.11.1]
  Foxo3 (101699251): forkhead box O3 [K09408]
  Gab1 (101721604): GRB2 associated binding protein 1 [K09593]
  Jak1 (101710283): Janus kinase 1 [K11217; EC 2.7.10.2]
  Bcl2l11 (101721800): BCL2 like 11 [K16341]
  Pdgfb (101698830): platelet derived growth factor subunit B [K17386]
  Shc2 (101723930): SHC adaptor protein 2 [K17447]
  Shc3 (101715363): SHC adaptor protein 3 [K17448]
  Shc4 (101717788): SHC adaptor protein 4 [K17449]
  Fgf2 (101720583): fibroblast growth factor 2 [K18497]
  Prkcb (101722702): protein kinase C beta [K19662; EC 2.7.11.13]
  Prkcg (101698346): protein kinase C gamma [K19663; EC 2.7.11.13]
